Purine biosynthesis in Flavisolibacter tropicus LCS9

Genome GCF_001644645.1 (Bacteroidota); 16 of 20 orthologous groups present.

- PurF, Glutamine phosphoribosylpyrophosphate amidotransferase (COG0034; EC 2.4.2.14): SY85_RS13425 (WP_226998828.1, 633 aa)
- PurD, Phosphoribosylamine-glycine ligase (COG0151; EC 6.3.4.13): SY85_RS18695 (WP_066406456.1, 428 aa)
- PurN, Folate-dependent phosphoribosylglycinamide formyltransferase (COG0299; EC 2.1.2.2): SY85_RS16830 (WP_226998862.1, 306 aa)
- PurL1, Phosphoribosylformylglycinamidine (FGAM) synthase, synthetase domain (COG0046; EC 6.3.5.3): SY85_RS06360 (WP_066402567.1, 744 aa)
- PurL2, Phosphoribosylformylglycinamidine (FGAM) synthase, glutamine amidotransferase domain (COG0047; EC 6.3.5.3): SY85_RS08455 (WP_066403505.1, 228 aa)
- PurS, Phosphoribosylformylglycinamidine (FGAM) synthase, PurS subunit (COG1828; EC 6.3.5.3): SY85_RS09420 (WP_066403887.1, 81 aa)
- PurM, Phosphoribosylaminoimidazole (AIR) synthetase (COG0150; EC 6.3.3.1): SY85_RS01710 (WP_066401494.1, 392 aa)
- PurK, Phosphoribosylaminoimidazole carboxylase (NCAIR synthetase) (COG0026; EC 6.3.4.18): SY85_RS04635 (WP_066402021.1, 373 aa)
- PurE, Phosphoribosylcarboxyaminoimidazole (NCAIR) mutase (COG0041; EC 5.4.99.18): SY85_RS04655 (WP_066402025.1, 177 aa)
- PurC, Phosphoribosylaminoimidazole-succinocarboxamide (SAICAR) synthase (COG0152; EC 6.3.2.6): SY85_RS01680 (WP_066401488.1, 309 aa)
- PurB, Adenylosuccinate lyase (COG0015; EC 4.3.2.2): SY85_RS05680 (WP_066402314.1, 448 aa)
- PurH, Phosphoribosylaminoimidazolecarboxamide formyltransferase (AICAR transformylase) (COG0138; EC 2.1.2.3): SY85_RS17680 (WP_066406193.1, 506 aa)
- PurA, Adenylosuccinate synthase (COG0104; EC 6.3.4.4): SY85_RS21065 (WP_066407337.1, 425 aa)
- GuaB, IMP dehydrogenase/GMP reductase (COG0516; EC 1.1.1.205): SY85_RS08365 (WP_066403459.1, 493 aa)
- GuaA1, GMP synthase, glutamine amidotransferase domain (COG0518; EC 6.3.5.2): SY85_RS08890 (WP_066403684.1, 511 aa), SY85_RS22745 (WP_066408115.1, 274 aa)
- GuaA2, GMP synthase, PP-ATPase domain/subunit (COG0519; EC 6.3.5.2): SY85_RS08890 (WP_066403684.1, 511 aa)
Not found in this genome: PurT (COG0027), PurU (COG0788), PurP (COG1759), PurO (COG3363)
